Organism: Colletotrichum plurivorum. Proteins placed by automatic annotation (unreviewed entries).

Sub-pathway: (R)-pantoate from 3-methyl-2-oxobutanoate
Step 1 of 2: 3-methyl-2-oxobutanoate hydroxymethyltransferase (EC 2.1.2.11). Genes: CPLU01_05091 (A0A8H6KNE4)
  (6R)-5,10-methylene-5,6,7,8-tetrahydrofolate + 3-methyl-2-oxobutanoate + H2O = 2-dehydropantoate + (6S)-5,6,7,8-tetrahydrofolate [RHEA:11824]

Sub-pathway: (R)-pantothenate from (R)-pantoate and beta-alanine
Step 1 of 1: pantoate--beta-alanine ligase (AMP-forming) (EC 6.3.2.1). Genes: CPLU01_10156 (A0A8H6K7I6)
  (R)-pantoate + beta-alanine + ATP = (R)-pantothenate + AMP + diphosphate + H(+) [RHEA:10912]

Pathway: (R)-pantothenate biosynthesis (cofactor biosynthesis) in Colletotrichum plurivorum.
